heptaprenyl diphosphate biosynthesis

Organism: Brassica rapa FPsc
Source: Brapa_FPscCyc table of 20180702 (computationally predicted pathway/genome database)

Reaction steps:
1. (2E,6E)-farnesyl diphosphate + 4 3-methylbut-3-en-1-yl diphosphate => all-trans-heptaprenyl diphosphate + 4 diphosphate (EC 2.5.1.30; TRANS-HEXAPRENYLTRANSTRANSFERASE-RXN)
   enzyme: heptaprenyl diphosphate synthase, encoded by Brara.A01109, Brara.B01135, Brara.B01232, Brara.B02699, Brara.C02446, Brara.D02250, Brara.F01193, Brara.G03590, Brara.J01261, Brara.J01262

Genes (10): Brara.A01109, Brara.B01135, Brara.B01232, Brara.B02699, Brara.C02446, Brara.D02250, Brara.F01193, Brara.G03590, Brara.J01261, Brara.J01262

Identifier: PWY-5807
Pathway class: All-trans Polyprenyl Diphosphate Biosynthesis
Linked pathways: (2E,6E)-farnesyl diphosphate -> trans, trans-farnesyl diphosphate biosynthesis
Evidence in the reference record: computational

Summary (from the reference record of this pathway):
In this pathway multiple units of isopentenyl diphosphate (IPP) undergo a series of polymerizations to form a polyisoprenoid chain.

The sequential addition of isoprenyl units to (2E,6E)-farnesyl diphosphate is performed by polyprenyl diphosphate synthase enzymes such as the Escherichia coli enzyme octaprenyl diphosphate synthase.

Additional isoprenoid units are added to a maximal length that is determined by the specific enzyme. Most organisms generate polyprenyl chains of predominantly one length. Once completed, the polyprenyl chain is incorporated into other molecules, such as quinones. The enzyme that attaches the polyprenyl chain to the quinone precursor molecule does not have a preference towards a particular length. Thus, the length of the polyprenyl chain in the mature quinone molecule is determined by the predominant polyprenyl diphosphate synthase enzyme of the organism.

In most organisms there is one type of a predominant quinone, with a specific polyprenyl chain length. However, most organisms also have minor amounts of quinones with a different polyprenyl chain length.

Organisms whose main quinone contains a chain of 7 isoprenyl units include some Gram-negative bacteria (for example, the gliding bacterium Flexibacter elegans and the phototroph Allochromatium vinosum strain D), but mostly Gram-positive bacteria, such as many members of the Bacillus, Staphylococcus and Listeria genera. For a review detailing the polyprenyl chain length in different bacteria, see [PMID 7022156].
